# Crebbp
Organism: Mus musculus (translated from human by orthology)
Identifier: F8VPR5

Regulation collected from pathway and interaction resources:
1. Creb1 (Cyclic AMP-responsive element-binding protein 1) activates (majority of sources) or inhibits Crebbp [ACSN, BioGRID, CA1, Cui2007, DIP, DOMINO, HINT, HPRD, Lit-BM-17, NetPath, SPIKE, Wang; PMID 9829964, 12198160, 18599546, 27789289, 36477795, 7870178, 7870179, 8004670, 8413673, 16799563, 7913207, 17476304, 10848610, 10866654, 11259575, 12196545, 15073328, 15454081, 15585582, 15691881, 16007092, 17209043, 17707401, 20541704, 23651431, 8028671, 8663317, 9413984, 9786917, 11313407, 11564156, 12933667, 20403362, 11123304, 11483993]
2. Irf3 (Interferon regulatory factor 3) activates Crebbp [BioGRID, DIP, HINT, HPRD, InnateDB, IntAct, KEGG-MEDICUS, Lit-BM-17, SPIKE; PMID 10521456, 14668346, 15107417, 15502848, 17015689, 23824799, 26773386, 9566918, 16154084, 23746807, 12473110, 16154077, 17761676, 18309294, 20581830, 21903422, 27302953, 32826280, 10024886, 10082512, 11314014, 15582653, 16155125, 17126870, 17138826, 17296604, 19218087, 25002588, 9660935, 25733689, 9488451]
3. Rela (Transcription factor p65) activates or inhibits Crebbp [BioGRID, CancerCellMap, Cui2007, HINT, HPRD, InnateDB, IntAct, Lit-BM-17, NetPath, SIGNOR, SPIKE, Wang; PMID 10542243, 15806143, 17362989, 19158360, 12881425, 10235267, 10454579, 11931769, 12163591, 12789342, 14597638, 16007092, 16291753, 21483817, 9096323, 9548485, 9659924, 9806899, 17138826, 17296604, 15140884, 17434128, 18241676, 25314079, 25733689, 15334063, 10207072, 16713569]
4. Smad3 (SMAD family member 3) activates Crebbp [HINT, HPRD, InnateDB, Lit-BM-17, NetPath, Wang; PMID 10497242, 15750622, 17283070, 33323411, 15467747, 15849193, 15990875, 18003620, 19589780, 9679056, 9679060]
5. Stat1 inhibits Crebbp [BioGRID, CA1, Cui2007, HINT, HPRD, InnateDB, SPIKE, Wang; PMID 15894584, 8986769, 8848048, 9037008, 9773981, 15695802, 16481475, 25451029, 10848577]
6. Smad2 (SMAD family member 2) activates Crebbp [HINT, HPRD, Lit-BM-17, SPIKE, Wang; PMID 15750622, 17283070, 33323411, 9679056, 15231748, 16751102, 18003620, 20403362]
7. Chuk activates Crebbp [CancerCellMap, HINT, HPRD, InnateDB, Lit-BM-17, NetPath, PhosphoPoint, PhosphoSite, REACH, RLIMS-P, SIGNOR, SPIKE, Sparser, Wang, dbPTM, iPTMnet; PMID 12789342, 14597638, 17434128, 21674813, 22435559, 27220480, 17145710]
8. Htt inhibits Crebbp [BioGRID, HINT, HPRD, Lit-BM-17, SPIKE; PMID 11264541, 11607033, 15994095, 16456924, 10823891, 17500595, 16713569]
9. Kat2b (Histone acetyltransferase KAT2B) activates Crebbp [Cui2007, HINT, HPRD, IntAct, Lit-BM-17, SPIKE, Wang; PMID 11864601, 8684459, 9267036, 9445475, 9687513, 9687573, 17496784]
10. Ctnnb1 (Catenin beta-1) activates or inhibits Crebbp [BioGRID, Cui2007, HINT, HPRD, KEGG, Lit-BM-17, SPIKE, Wang; PMID 16476742, 21751375, 23273993, 11973335, 18347063, 10769018]
11. Khdrbs1 (KH domain-containing, RNA-binding, signal transduction-associated protein 1) inhibits Crebbp [BioGRID, Cui2007, HINT, HPRD, Lit-BM-17, SIGNOR, SPIKE, Wang; PMID 15021911, 12496368, 32238831, 17891136, 16713569]
12. Ncoa2 (Nuclear receptor coactivator 2) inhibits Crebbp [HINT, HPRD, Lit-BM-17, SPIKE, Wang; PMID 15657427, 15987788, 9430642, 9192892, 17145710]
13. Tdg (G/T mismatch-specific thymine DNA glycosylase) activates Crebbp [BioGRID, HINT, HPRD, SPIKE, Wang; PMID 24748645, 11864601, 17060459, 28680062, 17129768]
14. Atf4 (Cyclic AMP-dependent transcription factor ATF-4) inhibits Crebbp [BioGRID, HINT, KEGG, Lit-BM-17, Wang; PMID 9295363, 10350644, 11564156, 25241761]
15. Carm1 (Histone-arginine methyltransferase CARM1) activates Crebbp [BioGRID, Cui2007, HINT, HPRD, HPRD-phos, Lit-BM-17, Wang; PMID 12374746, 11701890, 15731352, 17043108]
16. Csnk2a1 (Casein kinase II subunit alpha) acts on Crebbp [HINT, HPRD, Lit-BM-17, PhosphoPoint; PMID 35271311, 9685505, 16051665]
17. Hipk2 (Homeodomain-interacting protein kinase 2) activates Crebbp [HPRD, PhosphoPoint, SIGNOR, SPIKE; PMID 11740489, 26247811, 16713569]
18. Mapk3 (Mitogen-activated protein kinase 3) acts on Crebbp [HINT, PhosphoSite, iPTMnet; PMID 18443043, 29259132, 21751375]
19. Prkca inhibits Crebbp [HPRD, NetworKIN, PhosphoSite, SIGNOR, phosphoELM; PMID 11463380, 17570479, 20577053]
20. Akt1 (RAC-alpha serine/threonine-protein kinase) activates Crebbp [HINT, PhosphoSite, Wang, iPTMnet; PMID 19995607, 23434580]
21. Csnk2a2 (Casein kinase II subunit alpha') acts on Crebbp [HINT, HPRD, PhosphoPoint; PMID 35271311, 9685505]
22. Fgfr1 (Fibroblast growth factor receptor 1) activates Crebbp [HPRD, Lit-BM-17, PhosphoPoint, Wang; PMID 15929978, 25241761]
23. Hdac3 (Histone deacetylase 3) inhibits Crebbp [HPRD, SPIKE; PMID 16528103, 18241676]
24. Mapk1 (Mitogen-activated protein kinase 1) activates Crebbp [BioGRID, CA1, Cui2007, HINT, PhosphoSite, Wang, iPTMnet; PMID 8941362, 29259132]
25. Nfkb1 (Nuclear factor NF-kappa-B p105 subunit) activates Crebbp [CA1, Cui2007, Macrophage, Wang; PMID 9660950, 16835236]
26. Pias1 (E3 SUMO-protein ligase PIAS1) inhibits Crebbp [HINT, HPRD, Wang; PMID 15957955, 28680062]
27. Rps6ka1 acts on Crebbp [BioGRID, HPRD, PhosphoPoint; PMID 12540838, 8756728]
28. Smad4 (SMAD family member 4) activates Crebbp [Cui2007, HPRD, NetPath, Wang; PMID 9679056, 9679060]
29. Spi1 (Transcription factor PU.1) acts on Crebbp [HPRD, SPIKE; PMID 10050886, 8456286]
30. Srcap activates Crebbp [HINT, HPRD, Lit-BM-17, Wang; PMID 10347196, 11581372]
31. Ss18l1 (Calcium-responsive transactivator) activates Crebbp [HPRD, SIGNOR; PMID 14716005, 15488321]
32. Acvr1 (Activin receptor type-1) acts on Crebbp [HPRD, PhosphoPoint; PMID 9267036]
33. Atr acts on Crebbp [SPIKE; PMID 18077418]
34. Camk4 activates Crebbp [HPRD, HPRD-phos, KEGG, PhosphoPoint, PhosphoSite, SIGNOR, iPTMnet, phosphoELM; PMID 11970865]
35. Creb3 inhibits Crebbp [ACSN, KEGG, Wang; PMID 9829964]
36. Creb5 inhibits Crebbp [ACSN, Wang; PMID 9829964]
37. Csk (Tyrosine-protein kinase CSK) acts on Crebbp [Cui2007, HPRD, PhosphoPoint; PMID 10801129]
38. Eid1 (EP300-interacting inhibitor of differentiation 1) inhibits Crebbp [SIGNOR; PMID 11073989]
39. Gak acts on Crebbp [HPRD, PhosphoPoint; PMID 15752756]
40. Hdac1 (Histone deacetylase 1) activates Crebbp [HPRD, Wang; PMID 16528103]
41. Khdrbs2 (KH domain-containing, RNA-binding, signal transduction-associated protein 2) inhibits Crebbp [CA1; PMID 12496368]
42. Nlk (Serine/threonine-protein kinase NLK) inhibits Crebbp [HPRD, PhosphoPoint, Wang; PMID 14720327]
43. Prkaca (cAMP-dependent protein kinase catalytic subunit alpha) activates Crebbp [CA1, Cui2007, Wang; PMID 15299023]
44. Prkcd (Protein kinase C delta type) acts on Crebbp [HPRD, HPRD-phos, PhosphoPoint, PhosphoSite, SIGNOR, iPTMnet, phosphoELM; PMID 11463380]
45. Rps6ka3 (Ribosomal protein S6 kinase alpha-3) acts on Crebbp [HPRD, PhosphoPoint; PMID 11564891]
46. Rps6ka5 (Ribosomal protein S6 kinase alpha-5) acts on Crebbp [HPRD, PhosphoPoint; PMID 12569367]
47. Runx2 (Runt-related transcription factor 2) activates Crebbp [SIGNOR; PMID 20551513]
48. Signalling regulators without a cited paper, each acts on Crebbp: Atm [SPIKE]; Camkk1 [HPRD, phosphoELM]; Prkcb, Prkce, Prkcg [HPRD, PhosphoSite, phosphoELM]
49. Signalling regulators without a cited paper, each activates Crebbp: Camk2a, Mknk2 [KEGG]; Csnk1a1, Fzd1, Gapdh, Gapdhrt2, Lrp6, Mapk14, Prkacb, Prkx, Tgfb1, Wnt1 [Wang]
50. Signalling regulators without a cited paper, each inhibits Crebbp: Creb3l1, Creb3l2, Creb3l3, Creb3l4 [Wang]; Eif4ebp1 [KEGG]
51. Ar (Androgen receptor) induces transcription of Crebbp [ExTRI, HTRIdb; PMID 11161315, 15350180, 16344550, 16492776, 18031230, 18819102, 9822653, 20610535]
52. Hif1a (Hypoxia-inducible factor 1-alpha) induces transcription of Crebbp [ExTRI, ReMap, RegNetwork, TRED, DoRothEA confidence B; PMID 12542982, 15184875, 15342390, 15907483, 17452336, 19489936, 20547241]
53. Tp73 (Tumor protein p73) induces transcription of Crebbp [ExTRI, HTRIdb; PMID 10435630, 10648616, 11172610, 21245298]
54. Yy1 (Transcriptional repressor protein YY1) represses transcription of Crebbp [ARACNe-GTEx, HOCOMOCO, JASPAR, TRRUST, DoRothEA confidence A; PMID 21852380, 9238849]
55. Atf1 (Cyclic AMP-dependent transcription factor ATF-1) induces transcription of Crebbp [ExTRI, NTNU.Curated, ReMap, DoRothEA confidence D; PMID 11709699]
56. E2f1 (Transcription factor E2F1) induces transcription of Crebbp [TRRUST, DoRothEA confidence D; PMID 9238849]
57. Egr1 (Early growth response protein 1) induces transcription of Crebbp [ExTRI, NTNU.Curated, PAZAR, Pavlidis2021, DoRothEA confidence D; PMID 15225550]
58. Ep300 (Histone acetyltransferase p300) induces transcription of Crebbp [TRRUST; PMID 9651310]
59. Foxp3 (Forkhead box protein P3) regulates transcription of Crebbp [HTRIdb; PMID 20554955]
60. Myc (Myc proto-oncogene protein) induces transcription of Crebbp [TRRUST, DoRothEA confidence D; PMID 12776737]
61. Transcription factors without a cited paper, each regulates transcription of Crebbp: Spi1 [TFe, DoRothEA confidence A]
62. Binding partners, no direction known: Aire [HINT, HPRD, Lit-BM-17; PMID 10748110, 12929931]; Apc [SPIKE; PMID 20936779]; Atf1 [BioGRID, HPRD; PMID 20730097, 8663317]; Atf2 [HINT, InnateDB, KEGG, SPIKE; PMID 9659924, 9786917, 17296604]; Bcl3 [HPRD, SPIKE; PMID 10497212, 16713569]; Brca1 [BioGRID, HINT, HPRD, SPIKE; PMID 9443979, 10655477, 9926942, 16713569]; Cdh2 [BioGRID, HPRD; PMID 13678586]; Cdkn1a [HINT, Lit-BM-17; PMID 10764767, 33961781, 15743834, 25241761]; Cebpb [HPRD, Wang; PMID 12857754]; Cited1 [CancerCellMap, HPRD, NetPath, Wang; PMID 10722728]; Crebbp [HINT, HPRD, NetPath; PMID 11046145, 11259575, 11463834, 16154077, 19805293, 22136404, 22464331, 24616510, 27056325, 27190605, 27302953, 27682507, 28410781, 28630323, 28892380, 29155580, 29169673, 30258543, 30893604, 33872011, 34962793, 35064087, 38664416, 11773079, 15691881, 9679056]; Ctbp1 [Cui2007, HPRD, Wang; PMID 15834423]; Daxx [HINT, HPRD, Lit-BM-17, SPIKE; PMID 11799127, 16287980, 17145710]; E2f5 [HPRD, Wang; PMID 10783242]; Egr1 [HPRD, Lit-BM-17; PMID 9806899]; Eif4g2 [CA1, Cui2007, Wang; PMID 15059963]; Ep300 [Cui2007, HINT, HPRD, Wang; PMID 25314079, 35914814, 9267036]; Epas1 [KEGG, SPIKE, Wang; PMID 8917528]; Ets1 [BioGRID, HINT, HPRD; PMID 7774816, 15572696, 9528793]; Ets2 [HINT, HPRD; PMID 14722092, 15572696, 10358095]; Ewsr1 [BioGRID, HINT, HPRD, SPIKE; PMID 12459554, 32238831, 16713569]; Fos [BioGRID, HINT, Lit-BM-17; PMID 10487758, 11782371, 16055710]; Foxm1 [HPRD, InnateDB, SPIKE; PMID 15024056]; Foxo3 [HINT, Lit-BM-17; PMID 15126506, 22474372, 25609649]; Gli3 [HINT, HPRD, NetPath, SPIKE, Wang; PMID 10075717, 32238831]; Gtf2b [HINT, HPRD, SPIKE; PMID 10196247, 11782371, 11864601, 7913207]; H4c1; H4c2; H4c3; H4c4; H4c6; H4c8; H4c9; H4c11; H4c12; Hist1h4m; H4c14; H4c16 [DIP, HINT, IntAct; PMID 24361270, 10097092, 11163245, 12566391, 12665567, 14720327, 15005629, 18400184, 28680062, 32238831, 37460559]; Hif1a [BioGRID, HINT, HPRD, IntAct, Lit-BM-17, SPIKE, Wang; PMID 16579968, 10202154, 11983697, 15154850, 17382325, 19880525, 21602890, 8917528, 9887100, 11959977, 16543236, 15615775, 18426857, 22219185]; Hlf [HPRD, KEGG; PMID 10202154]; Hmga1 [BioGRID, HINT, HPRD, Lit-BM-17; PMID 9809067, 10428834, 10428837]
63. Binding partners, no direction known: Hnf1b [HPRD, SPIKE; PMID 15509593]; Hnf4a [BioGRID, Cui2007, HINT, HPRD, SPIKE, Wang; PMID 10085149, 10882110, 18552123, 9434765, 16713569]; Hoxb6 [HINT, HPRD; PMID 11585930, 15269212]; Hoxb7 [HINT, HPRD; PMID 10435624, 11585930]; Ikbkb [Lit-BM-17, SPIKE; PMID 14597638, 25241761, 17145710]; Ikbkg [HPRD, InnateDB, Lit-BM-17, SPIKE; PMID 14597638, 17145710]; Irf5 [DIP, HINT, IntAct, Lit-BM-17; PMID 18836453, 20935208]; Irf7 [HPRD, InnateDB; PMID 12604599]; Kat2a [HPRD, Wang; PMID 9742083]; Klf4 [BioGRID, HINT, HPRD; PMID 21539536, 10666450, 17908689]; Kmt2a [HINT, HPRD, Lit-BM-17, SPIKE; PMID 11259575, 12205094, 16799563, 17707401, 23651431]; Kpna2 [BioGRID, HPRD; PMID 10801418, 16969114]; Lef1 [KEGG, Wang]; Maml1 [HPRD, Wang; PMID 12050117]; Maml2 [HPRD, Wang; PMID 15961999]; Map3k5 [SPIKE; PMID 20936779]; Mdm2 [BioGRID, HPRD; PMID 22349818, 9809062]; Mecom [HPRD, SPIKE; PMID 11568182, 16713569]; Med25 [HPRD, Lit-BM-17; PMID 17641689]; Msx1 [HPRD, SPIKE; PMID 10215616, 11115394, 16713569]; Mybl2 [BioGRID, HPRD; PMID 11423988]; Nap1l1 [HPRD, Lit-BM-17, SPIKE; PMID 11940655, 17145710]; Ncoa1 [HINT, HPRD, IntAct, Lit-BM-17, NetPath, SPIKE, Wang; PMID 11003650, 11113179, 12163591, 12482968, 14722092, 8616895, 9445475, 11971985, 15615775, 16860316, 9192892, 11773079, 16713569]; Ncoa6 [HINT, HPRD, Lit-BM-17, SPIKE; PMID 10567404, 10866662, 11158331, 12482968, 17145710]; Nfatc2 [DIP, HINT, HPRD, Wang; PMID 19060202, 9625762]; Nfia [HPRD, SPIKE; PMID 10085123]; Nkx2-1 [HINT, HPRD, Lit-BM-17; PMID 11076796, 11713256, 15449938]; Nr3c1 [BioGRID, HINT, HPRD, SPIKE, Wang; PMID 25511704, 20018896, 9649342, 16713569]; Nup98 [HINT, HPRD; PMID 16651408, 9858599]; Ptma [HPRD, SPIKE; PMID 11897665, 16713569]
64. Binding partners, no direction known: Rbbp4 [HPRD, Lit-BM-17, SPIKE; PMID 10866654, 16713569]; Sertad1 [HINT, HPRD, Lit-BM-17; PMID 12736710, 16098148]; Snai1 [HINT, Lit-BM-17; PMID 25314079, 34855201]; Snd1 [HPRD, NetPath, Wang; PMID 15695802]; Snip1 [CancerCellMap, HPRD, NetPath, SPIKE, Wang; PMID 10887155]; Sox9 [HPRD, SPIKE; PMID 12732631]; Sp1 [BioGRID, Wang; PMID 25294805]; Spib [HPRD, SPIKE; PMID 11864910]; Src [BioGRID, Cui2007, SPIKE, Wang; PMID 22364282, 16713569]; Srebf2 [HINT, HPRD, Lit-BM-17, SPIKE; PMID 16799563, 8918891, 25368385, 16713569]; Srf [CA1, Cui2007, HPRD, Lit-BM-17, Wang; PMID 9388250, 12622724]; Stat4 [HPRD, Wang; PMID 14660657]; Stat5a [CA1, Cui2007, SPIKE, Wang; PMID 9037008, 9773981, 17145710]; Stat5b [SPIKE, Wang; PMID 17145710]; Sumo1 [HINT, Lit-BM-17; PMID 23395904, 27129204, 28630323]; Tcf3 [BioGRID, HINT, HPRD, Lit-BM-17, Wang; PMID 22387215, 12435739, 15507449, 22207202, 32098872]; Tp53bp1 [CA1, Cui2007, Wang; PMID 9215639]; Tp73 [BioGRID, HINT, HPRD, MPPI; PMID 11279015, 10648616]; Ube2i [BioGRID, HINT; PMID 22227369, 23395904, 28630323, 28680062]; Wt1 [HPRD, SPIKE; PMID 11278547, 16713569]; Xrcc6 [HINT, Lit-BM-17; PMID 15023334, 9488450]